Osmoregulated periplasmic glucan (OPG) biosynthesis in Gluconacetobacter johannae

Class: Glycan metabolism. Proteins placed by automatic annotation (unreviewed entries).

Other members. Genes: HLH21_09890 (A0A7W4J7N6), mdoH (HLH21_09885, A0A7W4J7X3)
